Lycopene biosynthesis in Phaseolus vulgaris

Class: Carotenoid biosynthesis. Proteins placed by automatic annotation (unreviewed entries).

Member: 15-cis-phytoene desaturase (EC 1.3.5.5). Genes: PHAVU_001G264200g (V7D270)
  2 a plastoquinone + 15-cis-phytoene = 9,9',15-tri-cis-zeta-carotene + 2 a plastoquinol [RHEA:30287]
Member: 9,9'-di-cis-zeta-carotene desaturase (EC 1.3.5.6). Genes: PHAVU_007G186000g (V7BJQ1)
  9,9'-di-cis-zeta-carotene + 2 a quinone = 7,7',9,9'-tetra-cis-lycopene + 2 a quinol [RHEA:30955]
Member: prolycopene isomerase (EC 5.2.1.13). Genes: PHAVU_007G265400g (V7BII3)
  7,7',9,9'-tetra-cis-lycopene = all-trans-lycopene [RHEA:30971]
